Menaquinone biosynthesis in Pseudolactococcus plantarum

Class: Quinol/quinone metabolism. Proteins placed by automatic annotation (unreviewed entries).

Other members. Genes: RU87_GL000783 (A0A2A5S3I6)
